MapMan bin: Protein homeostasis > autophagy > phagophore expansion > ATG8-phosphatidylethanolamine conjugation system > ubiquitin-fold protein (ATG8)
Species: Beta vulgaris subsp. vulgaris
Database: MapMan bin assignment (MapMan store resource 534)
Identifier: 19.3.3.4.1
Parent bin: Protein homeostasis > autophagy > phagophore expansion > ATG8-phosphatidylethanolamine conjugation system

Genes assigned to this bin (7):
- bv5_122840_ujmz
- bv5_122250_frfu
- bv8_186120_qgmc
- bv_000800_fyio
- bv5_111710_hswd
- bv4_084990_zsgn
- bv2_047490_rpma
